Regulon: OB10G10650 targets
Species: Oryza brachyantha
Database: PlantRegMap
Method: promoter motif matches that lie in conserved elements or pass the FunTFBS conservation filter

Targets with a functional binding site (FunTFBS) (224):
B12, EPlOBRG00000000007, EPlOBRG00000000008, EPlOBRG00000000451, EPlOBRG00000001140, EPlOBRG00000001158, EPlOBRG00000001175, EPlOBRG00000001268, EPlOBRG00000001748, EPlOBRG00000001770, EPlOBRG00000001771, EPlOBRG00000002036, EPlOBRG00000002099, EPlOBRG00000002101, OB0041G10100, OB0128G10020, OB01G10120, OB01G10130, OB01G10340, OB01G10750, OB01G12050, OB01G12720, OB01G13240, OB01G15890, OB01G15990,
OB01G19120, OB01G19910, OB01G25280, OB01G29950, OB01G30270, OB01G30580, OB01G31900, OB01G32970, OB01G35460, OB01G35800, OB01G37450, OB01G39900, OB01G41110, OB01G43790, OB01G46330, OB01G46780, OB01G49570, OB01G52750, OB01G53240, OB01G53890, OB02G12190, OB02G14750, OB02G15390, OB02G16890, OB02G18030,
OB02G22410, OB02G22890, OB02G22900, OB02G29830, OB02G35190, OB02G36850, OB02G36860, OB02G37690, OB02G39150, OB02G40290, OB02G40490, OB02G43290, OB02G44690, OB03G13460, OB03G14600, OB03G15590, OB03G16290, OB03G17770, OB03G20040, OB03G20340, OB03G21240, OB03G22770, OB03G25090, OB03G31930, OB03G32410,
OB03G32430, OB03G33800, OB03G34100, OB03G35230, OB03G37760, OB03G38480, OB03G38630, OB03G39020, OB03G39740, OB03G40850, OB03G41800, OB03G42190, OB03G42470, OB03G44650, OB03G45950, OB03G48050, OB03G48510, OB03G48610, OB04G20430, OB04G20440, OB04G22630, OB04G22900, OB04G22910, OB04G24810, OB04G27840,
OB04G28770, OB04G29240, OB04G32850, OB04G33570, OB04G33580, OB04G34900, OB04G35660, OB04G36490, OB04G37070, OB04G37300, OB05G11970, OB05G12110, OB05G12840, OB05G13390, OB05G16030, OB05G16720, OB05G20100, OB05G20510, OB05G22260, OB05G24040, OB05G24330, OB05G26640, OB05G28070, OB05G32710, OB06G12410,
OB06G13030, OB06G16100, OB06G17180, OB06G25460, OB06G30570, OB06G31300, OB06G31630, OB06G32850, OB06G33450, OB06G33460, OB06G33890, OB06G35140, OB06G35150, OB07G10580, OB07G11290, OB07G17970, OB07G21590, OB07G22450, OB07G25470, OB07G29900, OB08G11210, OB08G15920, OB08G16040, OB08G17020, OB08G17320,
OB08G18850, OB08G19590, OB08G19740, OB08G19880, OB08G23910, OB08G23920, OB08G24010, OB08G25390, OB08G27330, OB08G27810, OB08G28070, OB08G28510, OB08G28840, OB08G30160, OB08G30810, OB09G10580, OB09G10730, OB09G10910, OB09G11040, OB09G12310, OB09G12360, OB09G14820, OB09G16200, OB09G17120, OB09G17380,
OB09G17420, OB09G18810, OB09G22550, OB09G23820, OB09G24770, OB09G25840, OB09G25870, OB09G27220, OB09G27230, OB09G27240, OB10G10650, OB10G15010, OB10G15370, OB10G15670, OB10G15920, OB10G16940, OB10G17690, OB10G17950, OB10G18190, OB10G18380, OB10G19970, OB10G22010, OB10G24690, OB10G25660, OB10G26580,
OB11G10600, OB11G12480, OB11G14230, OB11G16010, OB11G16380, OB11G18100, OB11G18910, OB11G19610, OB11G20140, OB11G21450, OB11G22610, OB11G23530, OB11G23710, OB11G24970, OB12G10160, OB12G10740, OB12G11580, OB12G14170, OB12G21910, OB12G22450, OB12G23240, OB12G24870, OB12G25270, OB12G27050

Targets with a motif in a conserved element (916):
EPlOBRG00000000078, OB0044G10120, OB02G14830, OB06G35590, OB05G17540, OB05G30050, OB02G41100, OB03G40160, OB03G29550, OB10G17260, OB06G18180, OB09G18760, OB02G35380, OB02G12000, OB11G25150, OB05G10550, OB08G15120, OB07G15530, OB10G19520, OB11G13680, EPlOBRG00000001127, OB08G17120, OB01G19030, OB05G26860, EPlOBRG00000000540,
OB01G32940, OB03G12520, OB03G42360, OB05G18300, OB01G52970, OB09G21120, OB09G19090, OB03G36690, OB01G22470, OB06G20120, OB02G34590, OB06G14750, OB05G29980, OB10G24260, OB03G25570, OB03G17890, OB02G31870, OB0047G10060, OB01G32140, OB05G10460, OB03G19180, OB01G19450, OB04G33120, OB04G26100, OB02G11160,
OB03G23850, OB06G26670, OB02G44360, OB01G37410, OB03G11530, OB03G36580, OB08G14010, OB05G29920, OB09G23000, OB02G27830, OB06G24210, OB03G48410, OB01G17610, OB05G30710, OB12G22610, OB05G19540, OB09G22950, OB06G35180, OB02G28390, OB01G12080, OB07G12170, OB12G13290, OB04G34690, OB02G15270, OB02G41470,
EPlOBRG00000001128, OB01G21740, OB03G33360, OB03G42230, OB03G23840, EPlOBRG00000001093, OB05G26520, OB07G25340, OB01G39630, OB04G31020, OB02G13170, OB08G21880, OB09G10280, OB01G20070, OB04G30500, OB03G45660, OB01G11660, OB03G33250, OB07G20300, OB01G25340, OB08G21630, OB06G26080, OB02G12290, OB10G19690, OB01G49520,
OB07G15490, OB02G34990, EPlOBRG00000000071, OB02G36470, EPlOBRG00000000421, OB06G12210, OB06G10470, OB01G53820, OB03G15730, OB07G14530, OB06G23140, OB03G23570, OB03G26190, OB11G16300, OB01G44620, OB05G12630, OB02G27370, OB09G13700, OB09G19540, OB07G27500, OB05G12470, OB11G13590, EPlOBRG00000001753, OB09G12320, OB12G13750,
EPlOBRG00000001149, OB01G35000, OB03G45360, OB01G44890, EPlOBRG00000000634, OB06G35160, OB02G14670, EPlOBRG00000001590, OB10G12350, OB08G30270, OB01G18980, OB08G30760, OB04G30530, OB08G20930, OB02G39410, OB02G38330, OB07G24550, OB02G22460, OB01G35100, OB09G25760, OB02G36410, OB06G26290, OB01G21780, OB04G30440, OB04G11210,
OB03G20190, OB05G33550, OB08G23110, OB02G19030, OB09G15930, OB06G31610, OB03G43170, OB01G22180, OB11G22870, OB11G26780, OB03G14530, OB02G39450, OB01G37930, OB10G26470, OB05G34480, OB03G39040, OB01G41220, OB06G32880, OB05G35300, OB03G39670, OB12G20680, OB01G35250, OB10G10270, OB07G27770, OB09G17990,
OB01G38860, OB04G19340, OB02G16630, OB03G17110, OB07G14190, OB09G20300, OB09G23740, OB0037G10230, OB03G38280, OB04G35230, OB02G31020, OB02G41360, OB05G31800, OB02G44220, EPlOBRG00000001150, OB03G26570, OB02G33960, OB02G36640, OB09G12780, OB01G44910, OB03G46530, OB01G41660, OB04G34990, OB08G11290, OB04G23880,
OB03G21470, OB07G32300, OB05G20250, OB03G42280, OB11G11290, OB02G37120, OB01G43690, OB09G19780, OB09G16260, OB06G16110, OB02G30140, EPlOBRG00000001768, OB02G37010, OB04G37640, OB06G28740, OB08G13640, OB06G26920, OB09G15260, OB03G31580, OB01G42550, OB12G11520, OB08G23490, OB05G22330, OB01G48550, OB01G23830,
OB03G13070, OB04G18550, OB02G24100, OB04G32900, OB03G14890, OB11G17540, OB07G10630, OB04G24100, OB08G28670, OB02G17110, OB03G33900, OB04G20920, OB01G35670, OB08G23980, EPlOBRG00000001436, OB03G18700, OB02G20760, OB06G26190, OB09G13340, OB04G37060, OB10G25970, OB04G33130, OB03G39280, OB05G14750, OB09G25250,
OB01G18080, OB04G36140, OB04G13090, OB04G28080, OB12G25830, OB06G26630, OB02G16090, OB08G18870, OB02G35850, OB07G33000, OB01G14910, OB04G36060, OB03G27510, EPlOBRG00000001346, OB03G15000, OB11G17190, OB06G17380, OB09G26100, OB06G10300, OB12G10460, OB02G45090, OB03G25690, OB10G26200, OB04G32440, OB02G29810,
OB03G22010, OB01G34070, OB03G13980, OB01G39550, OB10G24340, OB02G33900, OB11G17120, OB02G15170, OB10G14390, OB06G15540, OB03G40930, OB02G40080, OB03G10100, OB03G41180, OB04G27770, OB08G30540, OB03G11760, OB11G11260, OB02G38210, OB04G31990, OB03G27160, OB02G38410, OB09G21790, OB02G32190, OB12G25490,
OB03G27390, OB05G33410, EPlOBRG00000000884, OB02G43490, OB07G11280, OB07G24910, OB03G45870, OB04G37290, OB01G15780, OB06G12610, OB02G42310, OB01G32220, OB03G17680, OB02G23860, OB06G33200, OB04G28210, OB03G41260, OB02G38450, OB01G49670, OB03G20810, OB05G25480, OB02G23850, OB01G21230, OB07G24080, OB01G49530,
OB01G21170, OB06G14180, OB11G25200, OB01G42000, OB01G40750, OB02G13810, OB04G20760, OB03G23940, OB01G47120, OB01G46480, OB12G22940, OB07G17750, OB01G28790, OB07G11200, OB12G13190, OB10G22910, EPlOBRG00000002044, OB09G14250, EPlOBRG00000000058, OB05G19190, OB02G41560, EPlOBRG00000001398, OB03G23720, OB06G25710, OB05G14280,
OB03G39750, OB06G19760, OB08G24710, EPlOBRG00000001133, OB07G14590, OB06G29700, OB06G35340, OB03G41420, OB09G18270, OB01G35270, OB02G29890, OB06G19510, OB02G27780, EPlOBRG00000001132, OB07G25560, OB12G24680, OB05G12960, OB11G12690, OB01G39640, OB05G16460, OB01G13590, OB08G27190, OB04G26810, OB07G26660, OB10G27030,
OB09G16690, OB09G17370, OB11G22480, OB02G17250, OB04G17930, OB05G11000, OB03G41500, OB08G25340, OB03G28200, OB11G23700, OB03G42810, OB03G34560, OB08G27280, OB0040G10020, OB02G34790, OB12G25970, OB02G36380, EPlOBRG00000001142, OB06G32090, OB01G44810, OB03G22320, OB01G33690, OB01G36260, OB05G24310, OB05G24670,
OB01G15790, OB07G13720, OB01G19820, OB04G17710, OB02G16070, OB03G31410, OB03G48330, OB10G19540, OB08G26160, OB07G26150, OB01G48170, OB09G14220, OB02G38240, OB01G51380, OB02G35450, OB05G33290, OB05G26810, OB05G18020, OB01G14500, OB07G25650, OB04G25380, OB09G26230, OB11G14530, OB02G16130, OB02G45150,
OB06G20760, OB11G10720, OB03G12790, OB07G20060, OB07G26320, OB01G53680, OB01G31560, OB06G34830, OB03G20170, OB02G36950, OB02G23440, OB08G25280, OB07G24300, OB06G32530, OB06G24910, EPlOBRG00000001130, OB05G25060, OB04G26600, OB01G30880, OB12G21430, OB09G23130, OB02G19940, OB08G20990, EPlOBRG00000001745, OB08G11070,
OB02G12010, OB06G20900, OB09G24040, OB01G31840, OB01G35520, OB08G24670, OB03G42160, OB02G36030, OB08G26680, OB05G13560, OB04G13270, OB05G27010, OB09G14260, OB05G26540, OB03G19350, OB09G26080, OB01G42700, OB01G35620, OB04G35100, OB03G38750, OB06G16660, OB01G42460, OB03G24680, OB02G43860, OB12G25130,
OB02G28680, OB04G37100, OB02G42410, OB01G22390, OB03G12320, OB01G12150, OB01G49060, EPlOBRG00000001601, OB02G14650, OB01G23670, OB03G39180, OB09G27070, OB01G39870, OB08G24900, OB03G17230, OB12G14100, OB02G33470, OB05G13550, EPlOBRG00000001706, OB05G15360, OB02G10770, OB04G33270, EPlOBRG00000001153, OB07G15230, OB04G22590,
OB12G23080, OB02G17230, OB01G50590, OB09G27280, EPlOBRG00000001147, OB05G29770, OB12G19870, OB02G15530, OB0102G10030, OB05G33070, OB01G45350, OB04G10060, OB08G30480, OB05G14140, OB03G30690, OB05G10020, OB08G28370, EPlOBRG00000001134, OB09G10320, OB10G10670, OB02G43190, OB11G10420, OB07G26030, OB05G33250, OB06G23620,
OB03G16340, OB01G14680, OB09G23100, OB04G11140, OB02G39120, OB03G23790, OB05G21280, OB05G26160, EPlOBRG00000001543, OB01G36270, OB02G44250, OB01G55050, OB02G36190, OB04G28930, OB09G18260, OB03G24400, EPlOBRG00000000369, OB04G29740, OB07G21110, OB08G27910, OB02G11060, OB02G30050, OB02G37100, OB01G52220, OB08G19140,
OB03G10410, OB01G25780, OB03G33450, OB06G18970, OB01G33120, OB07G13680, OB09G21230, OB05G10620, OB12G18930, OB03G19650, OB06G31230, EPlOBRG00000001568, OB09G18060, OB09G17160, OB05G30840, OB02G26180, OB07G18190, OB09G17900, OB02G35340, OB04G16450, OB02G12360, OB03G43580, OB08G30870, EPlOBRG00000000233, OB07G26330,
OB01G19380, OB09G15770, OB01G54610, EPlOBRG00000001137, OB02G15980, OB03G39720, OB06G20480, OB08G23970, OB09G19830, OB02G39280, OB08G17890, OB04G32930, OB01G21310, OB03G41570, OB02G23630, OB10G18370, OB01G51450, OB01G16800, OB02G36720, OB08G22830, OB07G14280, OB01G46550, OB06G23400, OB08G23770, OB12G11120,
OB08G23740, EPlOBRG00000000094, OB03G29310, OB03G30570, OB12G23930, OB03G15450, OB06G17950, OB01G42380, OB01G27280, OB02G39360, OB08G11060, OB01G50130, EPlOBRG00000001171, OB01G32570, OB01G21880, OB05G33520, OB03G18870, OB02G16680, OB02G25550, OB06G13040, OB01G11220, OB05G35450, OB04G23490, OB02G34160, OB05G18330,
OB07G24110, OB03G17290, OB04G24300, OB03G41350, OB05G28020, OB03G19520, OB03G24360, OB10G25210, OB05G23640, OB06G35810, OB07G15720, OB08G21350, OB01G39800, OB10G26500, OB05G33260, OB03G25320, OB02G39430, OB01G29100, OB09G20190, OB09G24920, OB01G37070, OB11G20700, OB05G10510, OB10G25820, OB06G11970,
OB02G27790, OB06G28090, OB04G31790, OB03G10620, OB06G13280, OB08G13710, OB03G27230, OB04G31980, OB01G12850, OB03G24380, OB01G34400, OB11G14920, OB07G21000, OB09G16420, OB10G16230, OB09G20040, OB02G38310, OB07G12810, OB03G20160, OB03G35470, OB07G27340, OB08G23440, EPlOBRG00000001154, OB11G15020, OB10G25000,
OB02G20150, OB08G29190, OB06G35280, OB11G25100, OB08G28210, OB01G48530, OB08G23900, OB12G16160, OB07G18880, OB04G29560, OB05G12820, OB02G36100, OB09G23300, OB10G25330, OB03G40370, OB07G14580, OB01G24360, OB01G34880, EPlOBRG00000001136, OB02G35110, OB06G28370, OB04G23950, OB01G32750, OB02G35470, OB03G14520,
OB04G33870, OB02G36800, OB01G43160, OB02G44740, OB01G49910, OB12G23430, OB01G10690, OB03G16740, EPlOBRG00000000064, OB01G36090, OB03G25660, OB01G44970, OB01G34630, OB06G35870, OB11G23810, OB03G29910, OB04G20730, OB02G43200, OB06G16920, OB06G25330, OB03G48670, OB03G35440, OB03G20970, OB10G25960, OB10G19860,
OB10G18980, OB02G42400, OB06G23940, OB08G27490, OB03G23560, OB01G47690, OB11G24640, OB03G20960, OB10G23980, OB07G21460, OB07G26420, OB01G42230, OB08G17030, OB06G10320, OB03G18000, OB05G32890, OB04G15080, OB09G24010, OB09G22540, OB04G28110, OB10G19030, OB01G13580, OB01G27140, OB05G33280, OB03G22400,
OB01G48090, OB06G34880, OB04G32120, OB02G44290, OB08G24020, OB11G26510, OB03G11680, OB01G51550, OB03G43180, OB06G30220, OB08G24460, OB08G26150, OB07G30970, OB08G24850, OB05G27310, OB08G19250, OB04G18830, OB06G24690, OB07G28720, OB03G41580, OB03G33760, EPlOBRG00000000151, OB08G24120, OB05G30380, OB03G33260,
OB04G26670, OB02G29860, OB06G32940, OB09G14340, OB05G24550, OB02G29000, OB09G18720, OB05G25960, OB01G35640, OB10G26720, OB06G30260, OB01G52980, OB06G18080, OB03G39590, EPlOBRG00000001623, OB05G18540, OB03G18430, OB06G13020, OB03G21820, OB12G16920, OB01G46370, OB03G21140, OB10G21030, OB02G20230, OB01G47300,
OB01G44670, OB03G10210, EPlOBRG00000001162, OB04G21610, OB06G11450, OB07G23830, OB10G25680, OB09G22260, OB06G11510, OB03G23700, OB01G34650, OB05G18160, OB03G34710, OB04G17770, OB10G18560, OB03G15950, OB07G28480, OB02G39100, OB04G25160, OB01G50120, OB07G19460, OB05G11120, OB12G25790, OB07G25010, EPlOBRG00000001420,
OB08G22590, OB05G30400, OB06G24970, OB12G26050, OB08G19810, OB06G35980, OB04G27190, OB03G22670, OB12G17310, OB04G34130, OB03G12810, OB09G20350, OB08G13560, OB07G19270, OB02G26570, OB01G32630, OB05G18040, OB07G24880, OB06G31060, OB01G31060, OB03G17280, OB09G23170, OB06G25310, OB10G26340, OB12G15540,
OB03G38030, OB08G23170, OB07G28560, OB04G23420, OB06G14070, OB08G10790, OB07G27860, OB05G10900, OB05G22400, EPlOBRG00000000096, OB04G25710, OB11G25590, OB01G14800, OB04G27420, OB12G22280, OB10G24790, OB07G15370, OB10G18270, OB04G36330, OB02G17390, OB07G22700, OB07G15730, OB06G31370, OB01G13100, OB12G23550,
OB09G25590, OB02G19780, OB01G37430, OB03G14540, OB02G37590, EPlOBRG00000001152, OB07G11390, OB06G17820, OB11G14580, OB11G28210, OB08G11150, OB12G22570, OB03G38530, OB03G21700, OB03G35830, EPlOBRG00000002103, OB07G17710, OB05G14350, OB01G46950, OB08G17800, OB02G39110, OB01G33060, OB10G15300, EPlOBRG00000001167, EPlOBRG00000001755,
OB01G35220, OB06G32580, OB01G45020, OB03G40180, OB05G19200, EPlOBRG00000000087, OB08G28330, OB12G23920, EPlOBRG00000000941, OB04G10630, OB03G36740, OB04G13670, OB03G22440, OB12G13660, OB05G24320, OB01G44820
